Cobalamin transport and metabolism - Corynebacterium sphenisci
KEGG pathway csph04980
Organism: Corynebacterium sphenisci (Prokaryotes > Bacteria > Actinomycetota > Corynebacterium)
Projected from a reference pathway through KEGG orthologs, so not all of it need apply to this organism.
Class: Organismal Systems > Digestive system

[Interactions and regulation (reference wiring, genes placed by orthology)]
  Key: -> activation, -| inhibition, => induced expression, =| repressed expression, --- binding, -+- dissociation, ..> indirect effect, -/- lost interaction, ... state change.
  CSPHI_09905 [MMAB] -> Cob(II)alamin (binding/association)
  Cobamide coenzyme -> CSPHI_06580 [MUT]/CSPHI_06585 [MUT]
  Cobamide coenzyme --- CSPHI_06590 [MMAA]
  CSPHI_06590 [MMAA] --- CSPHI_06580 [MUT]/CSPHI_06585 [MUT]

[Genes]
  CSPHI_09905: Cob(I)yrinic acid a,c-diamide adenosyltransferase [K00798; EC 2.5.1.17]
  CSPHI_06590: arginine transporter [K07588; EC 3.6.5.-]
  CSPHI_06580: methylmalonyl-CoA mutase [K01847; EC 5.4.99.2]
  CSPHI_06585: methylmalonyl-CoA mutase [K01847; EC 5.4.99.2]
  CSPHI_06650: methionine synthase [K00548; EC 2.1.1.13]
